Organism: Setaria italica
Source: MapMan bin assignment (PLAZA 5.0)

Genes assigned to this bin (1):
- Seita.5G045000

MapMan bin: Protein homeostasis > ubiquitin-proteasome system > ubiquitin-fold protein conjugation > RUB/NEDD8 conjugation (neddylation) > RUB activating E1 heterodimer > large component ECR1
Identifier: 19.2.2.3.2.1
Parent bin: Protein homeostasis > ubiquitin-proteasome system > ubiquitin-fold protein conjugation > RUB/NEDD8 conjugation (neddylation) > RUB activating E1 heterodimer
